Clusters of the STRING functional association network
Organism: Eubacterium ramulus

Mixed, incl. Phosphoglycerate mutase activity, and Zn-dependent metallo-hydrolase RNA specificity domain: gpmI, CUN07539.1, CUN22381.1, CUN22389.1, CUN22399.1, CUN22407.1
Mixed, incl. Heparin binding, and ECF transporter, substrate-specific component: CUN14773.1, CUN14787.1, CUN14808.1, ubiB, ribU
Mixed, incl. Asp/Glu racemase, and CAAX-box protein maturation: CUM86664.1, CUM86685.1, CUN06886.1, CUN16664.1, CUN16678.1
Mixed, incl. Lysine degradation, and NAD binding: maeB_2, hprA, CUM80565.1, siaT_1, CUM80604.1, CUM80623.1, CUM80643.1, citE, citF, CUM80719.1, mepA_2, CUM90522.1, gno_1, fadB2_1, CUM90581.1, CUM90605.1, CUM90624.1, CUN09821.1, siaT_2, yiaM, yiaO, cobO, CUN14479.1, mutS2_2, CUN14537.1, CUN14552.1, CUN14574.1, kamA, CUN14612.1, CUN14641.1, CUN14662.1, yddE, CUN23145.1, CUN23155.1, CUN23166.1, siaT_3, CUN23187.1, CUN23197.1, CUN23208.1, hpcH, ctfA, ctfB_2, CUN23247.1
Mixed, incl. TRAP transporter solute receptor DctP, and TRAP transporter large membrane protein DctM: maeB_2, hprA, CUM80565.1, siaT_1, CUM80604.1, CUM80623.1, CUM80643.1, citE, citF, CUM80719.1, mepA_2, siaT_2, yiaM, yiaO, CUN23145.1, CUN23155.1, CUN23166.1, siaT_3, CUN23187.1, CUN23197.1, CUN23208.1, hpcH, ctfA, ctfB_2, CUN23247.1
Mixed, incl. TRAP transporter solute receptor, DctP family, and Oxo-acid-lyase activity: maeB_2, hprA, CUM80565.1, siaT_1, CUM80604.1, CUM80623.1, CUM80643.1, citE, citF, siaT_2, yiaM, yiaO
Oxo-acid-lyase activity, and D-isomer specific 2-hydroxyacid dehydrogenase, NAD binding domain: maeB_2, hprA, CUM80565.1, CUM80643.1, citE, citF
TRAP transporter solute receptor, DctP family, and TRAP transporter large membrane protein DctM: siaT_1, CUM80604.1, CUM80623.1, siaT_2, yiaM, yiaO
Mixed, incl. Metallodipeptidase activity, and HpcH/HpaI aldolase/citrate lyase domain: CUN23155.1, CUN23166.1, siaT_3, CUN23187.1, CUN23197.1, CUN23208.1, hpcH
Mixed, incl. Ribosomal small subunit biogenesis, and Initiation factor: truB, rbfA, infB, CUM76044.1, nusA, rimP
Mixed, incl. Lysine catabolic process, and Cupin 2, conserved barrel: CUM90522.1, gno_1, fadB2_1, CUM90581.1, CUM90605.1, CUM90624.1, CUN09821.1, cobO, CUN14479.1, mutS2_2, CUN14537.1, CUN14552.1, CUN14574.1, kamA, CUN14612.1, CUN14641.1, CUN14662.1, yddE
Mixed, incl. Lysine catabolic process, and Regulation of DNA recombination: cobO, CUN14479.1, mutS2_2, CUN14537.1, CUN14552.1, CUN14574.1, kamA, CUN14612.1, CUN14641.1, CUN14662.1, yddE
Lysine catabolic process: CUN14537.1, CUN14552.1, CUN14574.1, kamA, CUN14612.1, CUN14641.1
Mixed, incl. Benzene-containing compound metabolic process, and Beta-keto acid cleavage enzyme: CUM90522.1, gno_1, fadB2_1, CUM90581.1, CUM90605.1
Mixed, incl. Aminopeptidase activity, and Transposase, mutator type: CUM72625.1, CUM72641.1, CUM72658.1, CUM72675.1, coaE, pepQ, CUM72843.1, CUM72862.1, CUM72883.1, CUM78260.1, CUM78279.1, mutX, apeB, yjiA, CUM90444.1, pepT, endA, CUM99163.1, CUM99179.1, mgtE, CUN08928.1, whiA, yvcJ, apeA, hprK, CUN10462.1, CUN10474.1, CUN10487.1, ybaK, CUN13540.1, CUN13571.1, CUN19242.1, CUN25594.1, CUN25603.1, CUN25613.1, CUN25622.1
Mixed, incl. Aminopeptidase activity, and Regulation of RNA stability: CUM72641.1, CUM72658.1, CUM72675.1, coaE, pepQ, CUM72843.1, CUM72862.1, CUM72883.1, apeB, pepT, mgtE, whiA, yvcJ, apeA, hprK, CUN10462.1, CUN10474.1, CUN10487.1, ybaK
Mixed, incl. Peptidase M18, and Regulation of RNA stability: whiA, yvcJ, apeA, hprK, CUN10462.1, CUN10474.1, CUN10487.1, ybaK
Mixed, incl. Creatinase, N-terminal, and ArgE/DapE/ACY1/CPG2/YscS, conserved site: CUM72641.1, CUM72658.1, CUM72675.1, coaE, pepQ, pepT
Mixed, incl. Transposase, mutator type, and CobW/HypB/UreG, nucleotide-binding domain: CUM72625.1, CUM78260.1, CUM78279.1, mutX, yjiA, CUM90444.1, endA, CUM99163.1, CUM99179.1, CUN08928.1, CUN13540.1, CUN13571.1, CUN19242.1
Mixed, incl. CobW/HypB/UreG, nucleotide-binding domain, and TraX: CUM72625.1, CUM78260.1, CUM78279.1, yjiA, CUM90444.1, CUN08928.1
Transposase, mutator type, and DNA/RNA non-specific endonuclease: endA, CUM99163.1, CUM99179.1, CUN13540.1, CUN13571.1
Mixed, incl. Queuosine metabolic process, and Base excision repair: queH, CUM71243.1, queF, queC, queE, CUM71366.1, CUM71382.1, CUM71394.1, exoA, pat, CUM71495.1, CUM71512.1, queA, yihX, tgt, adaB, alkA, mutY, ung, pdg, CUN03628.1, nrdD, CUN12373.1, CUN12394.1, CUN12408.1, nfo, CUN27490.1, dinB_2, miaB_3, mepA_19
Mixed, incl. Queuosine metabolic process, and Organic radical: queH, CUM71243.1, queF, queC, queE, CUM71366.1, CUM71382.1, CUM71394.1, pat, CUM71495.1, CUM71512.1, queA, tgt, nrdD, CUN12373.1, CUN12394.1, CUN12408.1
Queuosine metabolic process, and Organic radical: queH, CUM71243.1, queF, queC, queE, CUM71366.1, queA, tgt, nrdD, CUN12373.1, CUN12394.1, CUN12408.1
Queuosine biosynthesis: queH, queF, queC, queE, CUM71366.1, queA, tgt
Mixed, incl. Acetyltransferase (GNAT) family, and Metallo-beta-lactamase superfamily: CUM71382.1, CUM71394.1, pat, CUM71495.1, CUM71512.1
ATP synthesis: atpB, atpE, atpF, atpH, atpA, atpG, atpD, atpC
Base excision repair, and Recombinase: exoA, yihX, adaB, alkA, mutY, ung, pdg, CUN03628.1, nfo, CUN27490.1, dinB_2, miaB_3, mepA_19
Base-excision repair, and Endodeoxyribonuclease activity, producing 5-phosphomonoesters: exoA, mutY, ung, pdg, CUN03628.1, nfo
Mixed, incl. Phosphodiesterase MJ0936/Vps29, and RNA 3-end processing: CUM80144.1, CUM80161.1, CUM80174.1, dtd, ykfC_1, CUN06725.1, CUN06743.1, rlmL_2, CUN06780.1, CUN06799.1, CUN17998.1, CUN18912.1, yadS, CUN20133.1, CUN21801.1, CUN21812.1, CUN21821.1, yfcE, rnz_2, CUN25560.1
Mixed, incl. Phosphodiesterase MJ0936/Vps29, and THUMP domain: dtd, CUN06725.1, CUN06743.1, rlmL_2, CUN06780.1, CUN06799.1, CUN18912.1, CUN20133.1, CUN21801.1, CUN21812.1, CUN21821.1, yfcE, rnz_2, CUN25560.1
Mixed, incl. THUMP domain, and Protein splicing: CUN06725.1, CUN06743.1, rlmL_2, CUN06780.1, CUN06799.1
Mixed, incl. Amidohydrolase, and 3-tRNA processing endoribonuclease activity: CUN20133.1, CUN21801.1, CUN21812.1, CUN21821.1, yfcE, rnz_2, CUN25560.1
Mixed, incl. Polynucleotide adenylyltransferase activity, and NlpC/P60 family: CUM80144.1, CUM80161.1, CUM80174.1, ykfC_1, CUN17998.1, yadS
Mixed, incl. Dihydrofolate reductase activity, and SnoaL-like domain: ytcD, CUM90777.1, CUM93147.1, CUM93165.1, dfrA_1, CUM93205.1, CUN11079.1, CUN11101.1, CUN11119.1, CUN11139.1, soj_5, rlmI, nudC, CUN11223.1, CUN11258.1, thyA1, dfrA_2, CUN12788.1, CUN13121.1
Mixed, incl. Dihydrofolate reductase activity, and SnoaL-like domain: ytcD, CUM90777.1, CUN11223.1, thyA1, dfrA_2, CUN12788.1, CUN13121.1
Mixed, incl. WYL domain, and AAA domain: CUN11079.1, CUN11101.1, CUN11119.1, CUN11139.1, soj_5
Mostly uncharacterized, incl. Sulfatase, and CorA, cytoplasmic domain: CUM82068.1, CUM90344.1, CUM90463.1, CUM90480.1, metN, CUM94641.1, CUN00402.1, yqeY, corA_1, yigZ, CUN10201.1, cvfB
Mixed, incl. CorA, cytoplasmic domain, and Putative peptidoglycan binding domain: CUM90344.1, CUM94641.1, corA_1, yigZ, CUN10201.1, cvfB
Mixed, incl. PP-loop family, and Integrase/recombinase, N-terminal: CUM98114.1, CUM98135.1, CUM98155.1, ttcA_2, xerS_1
